One subsystem of EMBL GEMs Bifidobacterium bombi DSM 19703, a genome-scale metabolic model of Bifidobacterium bombi DSM 19703: 6 reactions and 3 genes.
The model file names no subsystems; reactions are grouped by the subsystem or pathway that their identifiers have in BiGG, VMH, KEGG or MetaCyc, so a group may be only a fragment of its pathway.

reaction | equation | compartment | EC | gene rule | PMID
Carbamoyl-phosphate synthase (glutamine-hydrolysing) | 2 ATP + L-Glutamine + H2O + Bicarbonate → 2 ADP + Carbamoyl phosphate + L-Glutamate + 2 H+ + Phosphate | cytosol | 6.3.5.5 | WP_044087160.1 or WP_044087161.1 | -
Glutamate 5-kinase | ATP + L-Glutamate → ADP + L-Glutamate 5-phosphate | cytosol | 2.7.2.11 | - | -
Glutamate 5 semialdehyde dehydrogenase | L-Glutamate 5-phosphate + H+ + NADH → L-Glutamate 5-semialdehyde + NAD+ + Phosphate | cytosol | 1.2.1.41 | - | -
L-glutamate 5-semialdehyde dehydratase (spontaneous) | L-Glutamate 5-semialdehyde → 1-Pyrroline-5-carboxylate + H+ + H2O | cytosol | - | none (spontaneous) | -
Pyrroline-5-carboxylate reductase | 1-Pyrroline-5-carboxylate + 2 H+ + NADPH → NADP+ + L-Proline | cytosol | 1.5.1.2 | WP_044086821.1 | -
Pyrroline-5-carboxylate reductase(nadh) | 1-Pyrroline-5-carboxylate + 2 H+ + NADH → NAD+ + L-Proline | cytosol | 1.5.99.8 | WP_044086821.1 | -

Subsystem: Arginine and proline metabolism